Nitrate assimilation

Organism: Phoenix dactylifera
Source: Plant Reactome R-PDA-1119291; GO: nitrate assimilation (GO:0042128)

Inferred computationally, by protein orthology, from the curated rice pathway; names of forms and residue numbers follow that pathway's proteins.

Part of: Inorganic nutrients metabolism

Steps (the source gives no order):

1. Formation of L-Gln from L-Glu in cytosol
Equation: NH3 + ATP + L-Glu -> ADP + L-Gln + Pi
Location: cytosol
Catalysed by: Homologues of glutamate-ammonia ligase, glutamine synthetase activity (EC 6.3.1.2)
Where:
  L-Glu = L-glutamate(1-)
  L-Gln = L-glutamine zwitterion
  Homologues of glutamate-ammonia ligase = any of PDK_30s771451g002, PDK_30s814521g004, PDK_30s934101g002, PDK_30s1177951g003, PDK_30s888411g001
Leads on, in another pathway, to: L-glutamine+2-oxaloglutarate+ 2 reduced ferredoxins->2 L-glutamate+2 oxidized ferredoxins (in Glutamate biosynthesis V); glutamate synthesis (NADH dependent) plastidic (in Glutamate biosynthesis IV)

2. nitrate reductase (NADH)
Equation: H+ + NADH + NO3- -> H2O + NAD+ + Nitrite
Location: cytosol
Catalysed by: PDK_30s828741g001, nitrate reductase (NADH) activity (EC 1.7.1.1)
Where:
  NO3- = nitrate

Members (6): PDK_30s1177951g003, PDK_30s771451g002, PDK_30s814521g004, PDK_30s828741g001, PDK_30s888411g001, PDK_30s934101g002